Lipoprotein biosynthesis (signal peptide cleavage) in Myxacorys almedinensis A

Class: Protein modification. Proteins placed by automatic annotation (unreviewed entries).

Other members. Genes: lspA (GS601_00550, A0A8J7YYM8)
